Fluorobenzoate degradation - Novosphingobium pentaromativorans
KEGG pathway npn00364
Organism: Novosphingobium pentaromativorans (Prokaryotes > Bacteria > Alphaproteobacteria > Novosphingobium)
Projected from a reference pathway through KEGG orthologs, so not all of it need apply to this organism.
Class: Metabolism > Xenobiotics biodegradation and metabolism

Reactions:
- 2-Fluorobenzoate => 2-Fluorocyclohexadiene-cis,cis-1,2-diol-1-carboxylate. 2-Fluorobenzoate + NADH + H+ + Oxygen <=> 2-Fluorocyclohexadiene-cis,cis-1,2-diol-1-carboxylate + NAD+ (R08100, EC 1.14.12.10). Catalysed by benzoate/toluate 1,2-dioxygenase subunit beta: JI59_24585.
- 2-Fluorobenzoate => 6-Fluorocyclohexadiene-cis,cis-1,2-diol-1-carboxylate. 2-Fluorobenzoate + NADH + H+ + Oxygen <=> 6-Fluorocyclohexadiene-cis,cis-1,2-diol-1-carboxylate + NAD+ (R08101, EC 1.14.12.10). Catalysed by benzoate/toluate 1,2-dioxygenase subunit beta: JI59_24585.
- 5-Fluoromuconolactone => 2-Maleylacetate. 5-Fluoromuconolactone + H2O <=> 2-Maleylacetate + Hydrofluoric acid (R08120, EC 3.1.1.45). Catalysed by carboxymethylenebutenolidase: JI59_04180, JI59_11585, JI59_00980, JI59_13620.
- 4-Fluoromuconolactone => 2-Maleylacetate. 4-Fluoromuconolactone + H2O <=> 2-Maleylacetate + Hydrofluoric acid (R08121, EC 3.1.1.45). Catalysed by carboxymethylenebutenolidase: JI59_04180, JI59_11585, JI59_00980, JI59_13620.
- 3-Fluorobenzoate => 3-Fluorocyclohexadiene-cis,cis-1,2-diol-1-carboxylate. 3-Fluorobenzoate + NADH + Oxygen + H+ <=> 3-Fluorocyclohexadiene-cis,cis-1,2-diol-1-carboxylate + NAD+ (R08108, EC 1.14.12.10). Catalysed by benzoate/toluate 1,2-dioxygenase subunit beta: JI59_24585.
- 3-Fluorocyclohexadiene-cis,cis-1,2-diol-1-carboxylate => 3-Fluorocatechol. 3-Fluorocyclohexadiene-cis,cis-1,2-diol-1-carboxylate + NAD+ <=> 3-Fluorocatechol + NADH + CO2 + H+ (R08111, EC 1.3.1.25). Catalysed by dihydroxycyclohexadiene carboxylate dehydrogenase: JI59_24685.
- 3-Fluorobenzoate => 5-Fluorocyclohexadiene-cis,cis-1,2-diol-1-carboxylate. 3-Fluorobenzoate + NADH + H+ + Oxygen <=> 5-Fluorocyclohexadiene-cis,cis-1,2-diol-1-carboxylate + NAD+ (R08109, EC 1.14.12.10). Catalysed by benzoate/toluate 1,2-dioxygenase subunit beta: JI59_24585.
- 5-Fluorocyclohexadiene-cis,cis-1,2-diol-1-carboxylate => 4-Fluorocatechol. 5-Fluorocyclohexadiene-cis,cis-1,2-diol-1-carboxylate + NAD+ <=> 4-Fluorocatechol + NADH + CO2 + H+ (R08112, EC 1.3.1.25). Catalysed by dihydroxycyclohexadiene carboxylate dehydrogenase: JI59_24685.
- 4-Fluorobenzoate => 4-Fluorocyclohexadiene-cis,cis-1,2-diol-1-carboxylate. 4-Fluorobenzoate + NADH + H+ + Oxygen <=> 4-Fluorocyclohexadiene-cis,cis-1,2-diol-1-carboxylate + NAD+ (R08110, EC 1.14.12.10). Catalysed by benzoate/toluate 1,2-dioxygenase subunit beta: JI59_24585.
- 4-Fluorocyclohexadiene-cis,cis-1,2-diol-1-carboxylate => 4-Fluorocatechol. 4-Fluorocyclohexadiene-cis,cis-1,2-diol-1-carboxylate + NAD+ <=> 4-Fluorocatechol + NADH + CO2 + H+ (R08113, EC 1.3.1.25). Catalysed by dihydroxycyclohexadiene carboxylate dehydrogenase: JI59_24685.
